Organism: Malus baccata. Proteins placed by automatic annotation (unreviewed entries).

Sub-pathway: L-tryptophan from chorismate
Step 4 of 5: indole-3-glycerol-phosphate synthase (EC 4.1.1.48). Genes: C1H46_038538 (A0A540KNZ9), C1H46_006239 (A0A540NC04)
  1-(2-carboxyphenylamino)-1-deoxy-D-ribulose 5-phosphate + H(+) = (1S,2R)-1-C-(indol-3-yl)glycerol 3-phosphate + CO2 + H2O [RHEA:23476]
Step 5 of 5: tryptophan synthase (EC 4.2.1.20). Genes: C1H46_043656 (A0A540K9A0), C1H46_029208 (A0A540LG20), C1H46_027077 (A0A540LLH6), C1H46_025578 (A0A540LQZ7), C1H46_000707 (A0A540NT04)
  (1S,2R)-1-C-(indol-3-yl)glycerol 3-phosphate + L-serine = D-glyceraldehyde 3-phosphate + L-tryptophan + H2O [RHEA:10532]

Not placed at a step:
Other members. Genes: C1H46_040617 (A0A540KI39), C1H46_031084 (A0A540LA59)

Pathway: L-tryptophan biosynthesis (amino-acid biosynthesis) in Malus baccata.
